Regulon: 676765810 targets (part 3 of 3)
Species: Sisymbrium irio
Database: PlantRegMap
Method: promoter scan with the factor's binding motif, no further support

Genes with the motif in their promoter, continued:
676762490 676762492 676762494 676762518 676762524 676762542 676762546 676762548 676762556 676762564 676762568 676762596 676762604 676762608 676762618 676762620 676762624 676762634 676762640 676762644 676762646 676762654 676762670 676762678 676762682
676762684 676762688 676762706 676762708 676762710 676762718 676762748 676762770 676762776 676762780 676762788 676762802 676762808 676762820 676762824 676762842 676762848 676762850 676762860 676762892 676762894 676762906 676762908 676762920 676762930
676762934 676762940 676762942 676762950 676762956 676762966 676762974 676762980 676763004 676763006 676763014 676763024 676763036 676763050 676763056 676763060 676763066 676763070 676763084 676763102 676763130 676763144 676763184 676763188 676763190
676763194 676763204 676763210 676763218 676763222 676763232 676763248 676763252 676763280 676763284 676763290 676763300 676763308 676763318 676763328 676763340 676763348 676763384 676763394 676763402 676763410 676763412 676763426 676763430 676763432
676763436 676763438 676763448 676763450 676763476 676763478 676763480 676763490 676763518 676763536 676763540 676763544 676763560 676763570 676763572 676763580 676763588 676763602 676763620 676763622 676763628 676763630 676763634 676763636 676763638
676763652 676763660 676763662 676763666 676763684 676763688 676763726 676763734 676763760 676763800 676763802 676763804 676763806 676763818 676763826 676763828 676763836 676763862 676763868 676763886 676763890 676763892 676763898 676763904 676763910
676763914 676763918 676763924 676763936 676763938 676763948 676763950 676763978 676764016 676764024 676764034 676764110 676764118 676764122 676764124 676764128 676764130 676764138 676764180 676764182 676764190 676764204 676764216 676764220 676764248
676764258 676764264 676764266 676764278 676764284 676764288 676764292 676764296 676764318 676764322 676764326 676764338 676764352 676764354 676764356 676764358 676764376 676764392 676764400 676764402 676764410 676764412 676764414 676764424 676764430
676764434 676764448 676764456 676764462 676764482 676764484 676764486 676764498 676764500 676764514 676764516 676764518 676764524 676764528 676764536 676764546 676764548 676764550 676764572 676764574 676764590 676764602 676764604 676764628 676764630
676764638 676764648 676764670 676764694 676764696 676764700 676764744 676764754 676764762 676764778 676764790 676764822 676764842 676764878 676764880 676764886 676764918 676764920 676764932 676764934 676764948 676764954 676764962 676764970 676764976
676764986 676764994 676764996 676765018 676765024 676765040 676765046 676765066 676765068 676765070 676765080 676765082 676765084 676765104 676765112 676765126 676765128 676765130 676765148 676765172 676765182 676765184 676765186 676765206 676765214
676765236 676765240 676765284 676765316 676765348 676765358 676765360 676765362 676765372 676765378 676765382 676765388 676765398 676765428 676765430 676765438 676765440 676765448 676765450 676765458 676765466 676765468 676765472 676765480 676765482
676765486 676765492 676765502 676765506 676765508 676765520 676765530 676765534 676765542 676765546 676765550 676765558 676765584 676765592 676765594 676765610 676765614 676765652 676765690 676765704 676765728 676765738 676765746 676765752 676765770
676765780 676765786 676765798 676765820 676765824 676765828 676765830 676765834 676765846 676765850 676765852 676765862 676765866 676765874 676765882 676765888 676765892 676765896 676765898 676765910 676765914 676765928 676765936 676765940 676765954
676765966 676765998 676766000 676766014 676766016 676766022 676766026 676766040 676766044 676766046 676766048 676766074 676766076 676766080 676766094 676766104 676766106 676766116 676766118 676766120 676766128 676766142 676766144 676766146 676766170
676766172 676766184 676766186 676766216 676766218 676766220 676766222 676766236 676766252 676766254 676766290 676766296 676766300 676766302 676766310 676766318 676766322 676766362 676766370 676766372 676766382 676766384 676766390 676766402 676766408
676766410 676766412 676766442 676766444 676766448 676766450 676766452 676766460 676766464 676766468 676766470 676766510 676766516 676766526 676766550 676766556 676766572 676766578 676766596 676766598 676766604 676766612 676766620 676766638 676766652
676766656 676766658 676766660 676766666 676766668 676766698 676766702 676766704 676766706 676766718 676766720 676766726 676766732 676766748 676766760 676766768 676766784 676766806 676766814 676766826 676766834 676766838 676766844 676766852 676766872
676766888 676766892 676766898 676766906 676766908 676766910 676766912 676766914 676766936 676766944 676766946 676766948 676766978 676767016 676767038 676767044 676767074 676767078 676767108 676767110 676767140 676767144 676767156 676767188 676767194
676767196 676767200 676767202 676767228 676767230 676767242 676767244 676767246 676767262 676767270 676767272 676767276 676767278 676767286 676767296 676767300 676767304 676767306 676767322 676767332 676767334 676767344 676767346 676767362 676767368
676767386 676767392 676767422 676767432 676767434 676767454 676767482 676767492 676767508 676767534 676767558 676767560 676767566 676767568 676767576 676767580 676767588 676767598 676767600 676767638 676767648 676767650 676767662 676767674 676767684
676767698 676767730 676767742 676767794 676767812 676767850 676767854 676767868 676767880 676767882 676767892 676767896 676767898 676767912 676767918 676767938 676767970 676767972 676767990 676767992 676768000 676768006 676768016 676768042 676768048
676768054 676768074 676768080 676768086 676768092 676768106 676768128 676768132 676768136 676768140 676768158 676768160 676768162 676768172 676768174 676768212 676768238 676768244 676768258 676768260 676768280 676768298 676768300 676768324 676768356
676768390 676768406 676768414 676768422 676768442 676768446 676768490 676768500 676768508 676768522 676768568 676768580 676768582 676768588 676768608 676768618 676768620 676768628 676768636 676768648 676768666 676768668 676768688 676768696 676768698
676768706 676768712 676768718 676768756 676768758 676768770 676768784 676768792 676768796 676768802 676768818 676768848 676768858 676768890 676768932 676768954 676768956 676769008 676769042 676769044 676769050 676769052 676769054 676769070 676769074
676769088 676769094 676769100 676769116 676769118 676769130 676769136 676769156 676769158 676769196 676769198 676769210 676769236 676769240 676769248 676769250 676769260 676769286 676769296 676769300 676769310 676769320 676769322 676769330 676769332
676769342 676769348 676769366 676769368 676769372 676769380 676769410 676769416 676769422 676769436 676769448 676769452 676769464 676769466 676769468 676769470 676769482 676769498 676769502 676769512 676769526 676769530 676769532 676769540 676769542
676769544 676769630 676769632 676769664 676769674 676769720 676769738 676769742 676769782 676769784 676769790 676769832 676769844 676769878 676769884 676769896 676769914 676769948 676769956 676769994 676770002 676770018 676770020 676770064 676770082
676770090 676770106 676770146 676770160 676770174 676770180 676770214 676770218 676770248 676770264 676770274 676770282 676770288 676770302 676770304 676770312 676770316 676770322 676770338 676770344 676770350 676770364 676770368 676770388 676770398
676770418 676770420 676770422 676770426 676770440 676770444 676770448 676770456 676770458 676770460 676770474 676770476 676770478 676770480 676770494 676770498 676770506 676770538 676770546 676770554 676770574 676770578 676770590 676770596 676770628
676770640 676770642 676770644 676770666 676770668 676770696 676770702 676770712 676770728 676770730 676770736 676770738 676770758 676770822 676770826 676770840 676770846 676770874 676770882 676770888 676770894 676770908 676770928 676770946 676770972
676770980 676771018 676771022 676771034 676771038 676771042 676771062 676771066 676771068 676771070 676771072 676771074 676771084 676771096 676771100 676771108 676771110 676771114 676771132 676771144 676771150 676771152 676771172 676771178 676771190
676771204 676771212 676771218 676771230 676771242 676771288 676771302 676771310 676771320 676771322 676771324 676771398 676771400 676771402 676771412 676771422 676771432 676771444 676771446 676771454 676771460 676771482 676771486 676771488 676771496
676771508 676771514 676771516 676771518 676771520 676771522 676771524 676771532 676771536 676771548 676771552 676771576 676771590 676771614 676771618 676771620 676771622 676771640 676771700 676771710 676771722 676771740 676771742 676771750 676771764
676771768 676771772 676771776 676771786 676771792 676771806 676771810 676771838 676771856 676771866 676771886 676771904 676771910 676771912 676771914 676771926 676771940 676771942 676771960 676771992 676772024 676772030 676772036 676772062 676772074
676772082 676772136 676772148 676772152 676772156 676772158 676772168 676772190 676772194 676772196 676772200 676772204 676772206 676772216 676772218 676772220 676772236 676772252 676772258 676772260 676772266 676772272 676772274 676772280 676772340
676772344 676772350 676772362 676772364 676772368 676772386 676772388 676772406 676772416 676772420 676772424 676772436 676772462 676772472 676772476 676772520 676772540 676772542 676772556 676772570 676772572 676772574 676772578 676772580 676772590
676772608 676772610 676772622 676772630 676772642 676772672 676772686 676772700 676772704 676772726 676772740 676772746 676772760 676772762 676772768 676772770 676772778 676772784 676772786 676772794 676772802 676772816 676772818 676772822 676772832
676772862 676772868 676772874 676772880 676772902 676772914 676772932 676772958 676772960 676772972 676772982 676773002 676773012 676773016 676773032 676773034 676773056 676773060 676773068 676773078 676773080 676773084 676773088 676773108 676773114
676773116 676773126 676773132 676773134 676773136 676773138 676773142 676773146 676773156 676773162 676773170 676773172 676773174 676773190 676773216 676773218 676773226 676773228 676773232 676773234 676773250 676773264 676773284 676773286 676773294
676773310 676773358 676773360 676773364 676773366 676773372 676773376 676773398 676773406 676773424 676773438 676773472 676773478 676773482 676773492 676773498 676773506 676773512 676773516 676773522 676773528 676773608 676773622 676773632 676773728
676773730 676773734 676773746 676773764 676773772 676773774 676773782 676773786 676773794 676773810 676773812 676773818 676773828 676773846 676773862 676773864 676773866 676773868 676773872 676773876 676773884 676773890 676773902 676773922 676773928
676773934 676773938 676773948 676773972 676773980 676773986 676774000 676774014 676774018 676774020 676774022 676774024 676774034 676774040 676774042 676774050 676774052 676774054 676774058 676774060 676774064 676774068 676774072 676774076 676774112
676774116 676774134 676774136 676774140 676774180 676774206 676774220 676774228 676774244 676774262 676774278 676774310 676774314 676774316 676774324 676774326 676774340 676774346 676774350 676774352 676774368 676774372 676774388 676774390 676774396
676774398 676774406 676774410 676774458 676774462 676774470 676774472 676774482 676774484 676774494 676774498 676774518 676774524 676774526 676774530 676774534 676774538 676774540 676774544 676774552 676774562 676774564 676774566 676774568 676774570
676774572 676774576 676774582 676774596 676774602 676774604 676774606 676774618 676774628 676774630 676774640 676774644 676774652 676774662 676774690 676774712 676774724 676774728 676774734 676774736 676774740 676774742 676774762 676774774 676774782
676774786 676774788 676774796 676774810 676774824 676774828 676774830 676774834 676774838 676774840 676774844 676774884 676774896 676774904 676774914 676774926 676774936 676774942 676774980 676774986 676774998 676775004 676775008 676775024 676775028
676775036 676775044 676775048 676775050 676775066 676775084 676775102 676775108 676775114 676775124 676775126 676775132 676775140 676775142 676775172 676775180 676775188 676775222 676775242 676775268 676775270 676775290 676775304 676775306 676775314
676775322 676775324 676775340 676775352 676775354 676775372 676775378 676775386 676775422 676775426 676775446 676775450 676775466 676775472 676775498 676775512 676775516 676775562 676775568 676775594 676775598 676775612 676775618 676775620 676775626
676775628 676775652 676775658 676775664 676775666 676775670 676775676 676775696 676775710 676775718 676775736 676775782 676775826 676775828 676775838 676775840 676775854 676775878 676775890 676775900 676775912 676775916 676775922 676775924 676775932
676775934 676775938 676775950 676775956 676775958 676775968 676775970 676775974 676775982 676775986 676776002 676776010 676776012 676776018 676776022 676776024 676776032 676776034 676776036 676776046 676776050 676776082 676776084 676776096 676776098
676776110 676776130 676776142 676776148 676776154 676776156 676776158 676776172 676776174 676776180 676776186 676776188 676776202 676776212 676776218 676776220 676776226 676776252 676776264 676776270 676776276 676776280 676776340 676776360 676776370
676776402 676776406 676776414 676776432 676776442 676776458 676776466 676776474 676776500 676776502 676776504 676776526 676776548 676776568 676776582 676776584 676776590 676776600 676776608 676776664 676776674 676776680 676776682 676776684 676776688
676776690 676776696 676776698 676776714 676776718 676776724 676776790 676776832 676776858 676776864 676776872 676776874 676776880 676776886 676776892 676776898 676776900 676776914 676776916 676776920 676776922 676776926 676776928 676776938 676776950
676776958 676776976 676776984 676776990 676776994 676777046 676777056 676777058 676777072 676777082 676777098 676777102 676777120 676777124 676777148 676777156 676777164 676777188 676777192 676777202 676777204 676777206 676777220 676777232 676777248
676777312 676777316 676777320 676777364 676777368 676777370 676777374 676777376 676777384 676777392 676777412 676777416 676777430 676777438 676777446 676777466 676777468 676777470 676777480 676777490 676777494 676777500 676777510 676777512 676777524
676777530 676777532 676777536 676777542 676777546 676777548 676777552 676777558 676777564 676777574 676777580 676777600 676777610 676777640 676777652 676777656 676777660 676777684 676777700 676777726 676777740 676777742 676777766 676777772 676777786
676777788 676777790 676777800 676777804 676777812 676777832 676777836 676777842 676777852 676777854 676777914 676777916 676777918 676777926 676777928 676777934 676777960 676777970 676777984 676777988 676777994 676778000 676778008 676778024 676778028
676778032 676778036 676778046 676778066 676778110 676778154 676778156 676778160 676778162 676778168 676778182 676778184 676778190 676778216 676778224 676778226 676778238 676778242 676778306 676778392 676778410 676778418 676778422 676778436 676778456
676778462 676778468 676778476 676778478 676778480 676778484 676778488 676778494 676778500 676778502 676778512 676778524 676778554 676778564 676778580 676778582 676778586 676778590 676778608 676778628 676778638 676778652 676778654 676778656 676778736
676778762 676778768 676778778 676778804 676778822 676778840 676778854 676778862 676778878 676778882 676778890 676778896 676778898 676778900 676778904 676778916 676778928 676778930 676778932 676778934 676778936 676778956 676778984 676779008 676779016
676779068 676779076 676779084 676779090 676779102 676779106 676779110 676779174 676779176 676779178 676779180 676779186 676779188 676779190 676779224 676779228 676779232 676779238 676779242 676779244 676779250 676779266 676779296 676779300 676779302
676779304 676779312 676779318 676779322 676779326 676779334 676779340 676779346 676779348 676779350 676779352 676779356 676779358 676779374 676779380 676779394 676779406 676779434 676779474 676779476 676779492 676779512 676779514 676779526 676779542
676779550 676779570 676779572 676779602 676779606 676779648 676779656 676779680 676779694 676779700 676779704 676779732 676779736 676779738 676779744 676779756 676779762 676779770 676779782 676779784 676779792 676779838 676779840 676779842 676779844
676779852 676779864 676779868 676779872 676779880 676779886 676779894 676779902 676779906 676779908 676779914 676779924 676779930 676779940 676779942 676779968 676779972 676780000 676780010 676780016 676780030 676780032 676780044 676780060 676780068
676780074 676780076 676780106 676780120 676780122 676780146 676780148 676780150 676780154 676780160 676780164 676780176 676780180 676780182 676780184 676780186 676780208 676780210 676780212 676780216 676780232 676780242 676780254 676780260 676780264
676780270 676780306 676780328 676780360 676780366 676780368 676780384 676780386 676780394 676780396 676780402 676780420 676780422 676780432 676780440 676780442 676780472 676780474 676780480 676780482 676780504 676780514 676780518 676780524 676780558
676780580 676780610 676780624 676780636 676780638 676780640 676780644 676780672 676780678 676780688 676780690 676780710 676780714 676780722 676780726 676780734 676780738 676780746 676780754 676780756 676780758 676780760 676780766 676780782 676780790
676780796 676780798 676780806 676780816 676780818 676780824 676780828 676780830 676780836 676780838 676780840 676780842 676780844 676780846 676780848 676780850 676780860 676780866 676780878 676780886 676780888 676780892 676780896 676780928 676780932
676780936 676780950 676780962 676780964 676780976 676780984 676780986 676780994 676781004 676781006 676781016 676781022 676781038 676781040 676781048 676781084 676781090 676781104 676781110 676781118 676781124 676781128 676781134 676781142 676781146
676781150 676781156 676781160 676781164 676781166 676781168 676781180 676781202 676781214 676781222 676781224 676781226 676781234 676781278 676781298 676781302 676781318 676781328 676781342 676781344 676781350 676781354 676781368 676781374 676781388
676781390 676781394 676781402 676781426 676781444 676781448 676781484 676781500 676781508 676781524 676781544 676781552 676781558 676781562 676781568 676781580 676781584 676781606 676781616 676781644 676781648 676781704 676781724 676781744 676781758
676781764 676781782 676781788 676781812 676781814 676781822 676781830 676781832 676781834 676781846 676781852 676781866 676781874 676781902 676781912 676781928 676781930 676781932 676781936 676781946 676781952 676781958 676781968 676781986 676781988
676781992 676781994 676782000 676782016 676782026 676782040 676782064 676782070 676782072 676782078 676782086 676782108 676782110 676782132 676782142 676782146 676782158 676782168 676782172 676782186 676782214 676782220 676782224 676782234 676782236
676782238 676782254 676782262 676782270 676782290 676782294 676782296 676782300 676782314 676782322 676782328 676782330 676782336 676782342 676782346 676782358 676782366 676782370 676782372 676782392 676782414 676782430 676782442 676782472 676782486
676782506 676782522 676782530 676782546 676782548 676782556 676782576 676782592 676782596 676782606 676782626 676782628 676782630 676782642 676782646 676782648 676782650 676782652 676782662 676782668 676782674 676782680 676782690 676782696 676782722
676782728 676782778 676782782 676782790 676782804 676782806 676782826 676782834 676782870 676782886 676782902 676782904 676782906 676782912 676782916 676782918 676782932 676782936 676782972 676782976 676782980 676782982 676783004 676783006 676783032
676783034 676783042 676783072 676783086 676783098 676783100 676783116 676783118 676783148 676783160 676783162 676783188 676783202 676783204 676783258 676783266 676783306 676783318 676783342 676783352 676783356 676783358 676783360 676783364 676783388
676783392 676783398 676783420 676783430 676783436 676783440 676783444 676783446 676783498 676783502 676783536 676783588 676783594 676783602 676783618 676783632 676783640 676783676 676783690 676783694 676783698 676783706 676783716 676783728 676783738
676783758 676783798 676783810 676783812 676783832 676783846 676783882 676783890 676783902 676783910 676783932 676783946 676783966 676783974 676783976 676783994 676783996 676784004 676784006 676784032 676784034 676784038 676784040 676784042 676784050
676784092 676784094 676784098 676784100 676784110 676784118 676784120 676784124 676784136 676784138 676784150 676784152 676784156 676784166 676784170 676784212 676784214 676784216 676784236 676784238 676784256 676784262 676784270 676784298 676784306
676784320 676784322 676784334 676784336 676784372 676784374 676784376 676784392 676784398 676784408 676784416 676784440 676784442 676784458 676784486 676784506 676784510 676784514 676784516 676784524 676784528 676784532 676784538 676784542 676784544
676784548 676784554 676784566 676784570 676784576 676784588 676784590 676784592 676784600 676784612 676784620 676784632 676784634 676784662 676784672 676784676 676784678 676784684 676784696 676784702 676784706 676784722 676784724 676784754 676784768
676784776 676784782 676784814 676784822 676784832 676784862 676784910 676784916 676784920 676784934 676784940 676784942 676784948 676784966 676784996 676785018 676785020 676785026 676785036 676785040 676785050 676785052 676785062 676785068 676785096
676785098 676785122 676785126 676785132 676785146 676785158 676785182 676785188 676785194 676785196 676785202 676785204 676785206 676785232 676785238 676785248 676785250 676785252 676785266 676785272 676785292 676785296 676785302 676785304 676785312
676785314 676785316 676785352 676785384 676785396 676785408 676785416 676785420 676785422 676785426 676785438 676785440 676785452 676785454 676785456 676785464 676785496 676785506 676785522 676785540 676785548 676785552 676785554 676785562 676785566
676785570 676785590 676785592 676785600 676785606 676785608 676785618 676785630 676785636 676785638 676785640 676785652 676785668 676785674 676785678 676785696 676785718 676785728 676785730 676785732 676785748 676785750 676785752 676785754 676785770
676785798 676785808 676785828 676785832 676785862 676785866 676785868 676785872 676785890 676785902 676785928 676785960 676785970 676785972 676785980 676785992 676786000 676786012 676786018 676786020 676786026 676786038 676786052 676786054 676786064
676786070 676786072 676786076 676786080 676786086 676786098 676786100 676786102 676786104 676786106 676786112 676786114 676786122 676786126 676786136 676786146 676786160 676786176 676786184 676786192 676786204 676786212 676786218 676786234 676786236
676786240 676786250 676786252 676786258 676786274 676786292 676786304 676786306 676786322 676786332 676786336 676786340 676786348 676786356 676786360 676786362 676786366 676786368 676786370 676786376 676786418 676786434 676786474 676786480 676786482
676786490 676786520 676786528 676786536 676786540 676786542 676786564 676786578 676786580 676786588 676786598 676786600 676786602 676786606 676786608 676786614 676786616 676786622 676786624 676786632 676786658 676786662 676786664 676786680 676786686
676786702 676786708 676786726 676786738 676786740 676786744 676786754 676786772 676786786 676786788 676786800 676786806 676786810 676786812 676786828 676786830 676786840 676786842 676786862 676786864 676786868 676786870 676786872 676786874 676786876
676786878 676786890 676786938 676786968 676786986 676787008 676787022 676787038 676787052 676787060 676787066 676787070 676787072 676787090 676787096 676787104 676787136 676787140 676787164 676787166 676787186 676787198 676787214 676787234 676787244
676787258 676787268 676787276 676787294 676787324 676787328 676787330 676787332 676787342 676787366 676787376 676787384 676787404 676787422 676787438 676787444 676787464 676787476 676787496 676787498 676787510 676787524 676787530 676787538 676787540
676787544 676787554 676787558 676787560 676787568 676787578 676787594 676787596 676787602 676787622 676787624 676787636 676787670 676787676 676787700 676787706 676787742 676787784 676787794 676787800 676787822 676787828 676787830 676787836 676787838
676787850 676787864 676787870 676787904 676787906 676787912 676787914 676787916 676787924 676787930 676787938 676787942 676787950 676787952 676787954 676787960 676787978 676787980 676787984 676787992 676787998 676788010 676788018 676788024 676788026
676788028 676788034 676788052 676788062 676788064 676788068 676788078 676788084 676788090 676788092 676788122 676788124 676788126 676788128 676788132 676788134 676788148 676788156 676788162 676788166 676788168 676788170 676788174 676788184 676788188
676788190 676788192 676788196 676788206 676788210 676788218 676788220 676788224 676788234 676788296 676788322 676788336 676788342 676788346 676788362 676788364 676788394 676788396 676788398 676788438 676788440 676788442 676788450 676788452 676788478
676788524 676788526 676788534 676788542 676788544 676788546 676788548 676788550 676788560 676788572 676788590 676788602 676788622 676788624 676788640 676788660 676788674 676788686 676788700 676788702 676788712 676788716 676788758 676788760 676788762
676788774 676788840 676788884 676788888 676788892 676788900 676788902 676788924 676788928 676788948 676788962 676788978 676788988 676788998 676789034 676789066 676789068 676789072 676789074 676789084 676789098 676789100 676789106 676789128 676789140
676789152 676789154 676789162 676789170 676789182 676789206 676789210 676789220 676789232 676789238 676789276 676789278 676789280 676789302 676789316 676789318 676789348 676789352 676789354 676789376 676789378 676789380 676789396 676789404 676789420
676789432 676789438 676789440 676789442 676789462 676789466 676789472 676789494 676789498 676789508 676789510 676789520 676789528 676789540 676789548 676789552 676789554 676789556 676789562 676789574 676789578 676789590 676789608 676789616 676789632
676789644 676789646 676789648 676789668 676789678 676789694 676789708 676789726 676789728 676789740 676789748 676789750 676789758 676789772 676789780 676789818 676789822 676789828 676789836 676789840 676789842 676789848 676789854 676789864 676789892
676789904 676789908 676789912 676789920 676789922 676789924 676789970 676789980 676789986 676789990 676790002 676790004 676790006 676790012 676790056 676790068 676790076 676790104 676790114 676790126 676790132 676790134 676790138 676790152 676790154
676790162 676790184 676790186 676790190 676790192 676790200 676790210 676790216 676790224 676790230 676790260 676790264 676790274 676790278 676790346 676790348 676790354 676790358 676790372 676790374 676790394 676790400 676790404 676790440 676790446
676790458 676790472 676790480 676790516 676790518 676790550 676790556 676790594 676790608 676790614 676790616 676790630 676790640 676790654 676790666 676790672 676790674 676790684 676790690 676790700 676790706 676790718 676790728 676790738 676790754
676790756 676790762 676790764 676790770 676790778 676790794 676790820 676790832 676790834 676790836 676790846 676790856 676790858 676790866 676790870 676790912 676790924 676790928 676790932 676790940 676790942 676790944 676790946 676790952 676790966
676790984 676790994 676790996 676791008 676791026 676791030 676791046 676791056 676791060 676791070 676791088 676791098 676791100 676791102 676791104 676791112 676791122 676791124 676791146 676791148 676791164 676791184 676791194 676791196 676791200
676791232 676791234 676791260 676791264 676791272 676791300 676791302 676791320 676791326 676791330 676791346 676791376 676791378 676791380 676791382 676791388 676791396 676791426 676791430 676791434 676791436 676791438 676791440 676791442 676791446
676791450 676791464 676791476 676791482 676791498 676791504 676791506 676791526 676791548 676791566 676791592 676791600 676791606 676791608 676791628 676791642 676791644 676791648 676791656 676791666 676791674 676791680 676791706 676791726 676791734
676791744 676791746 676791772 676791776 676791778 676791782 676791800 676791806 676791812 676791820 676791828 676791848 676791864 676791866 676791904 676791908 676791930 676791948 676791952 676791954 676791964 676791982 676791988 676791996 676792000
676792004 676792012 676792020 676792030 676792034 676792036 676792048 676792052 676792066 676792068 676792092 676792098 676792100 676792114 676792138 676792150 676792166 676792168 676792172 676792178 676792224 676792228 676792232 676792240 676792270
676792282 676792288 676792314 676792316 676792320 676792332 676792350 676792364 676792366 676792370 676792388 676792394 676792396 676792400 676792406 676792412 676792424 676792432 676792452 676792460 676792472 676792474 676792494 676792500 676792504
676792514 676792528 676792534 676792552 676792556 676792564 676792570 676792572 676792594 676792598 676792600 676792604 676792620 676792622 676792630 676792638 676792644 676792666 676792682 676792708 676792720 676792724 676792730 676792736 676792744
676792758 676792784 676792788 676792838 676792848 676792856 676792860 676792864 676792890 676792922 676792966 676792970 676792972 676792976 676792986 676792992 676792994 676793000 676793002 676793006 676793014 676793026 676793030 676793038 676793058
676793068 676793070 676793072 676793096 676793100 676793116 676793138 676793144 676793160 676793172 676793174 676793176 676793178 676793184 676793202 676793208 676793210 676793228 676793232 676793246 676793250 676793258 676793276 676793282 676793286
676793294 676793296 676793316 676793336 676793368 676793378 676793380 676793382 676793384 676793396 676793398 676793410 676793418 676793438 676793440 676793452 676793458 676793466 676793472 676793486 676793498 676793526 676793534 676793542 676793564
676793570 676793574 676793584 676793586 676793596 676793640 676793652 676793672 676793686 676793690 676793710 676793724 676793726 676793728 676793740 676793766 676793770 676793780 676793782 676793808 676793824 676793842 676793878 676793890 676793906
676793924 676793926 676793948 676793958 676793974 676793980 676794002 676794010 676794014 676794032 676794040 676794046 676794054 676794060 676794062 676794072 676794080 676794082 676794084 676794088 676794094 676794096 676794124 676794134 676794140
676794154 676794178 676794188 676794194 676794200 676794208 676794214 676794220 676794236 676794248 676794260 676794278 676794282 676794310 676794324 676794328 676794358 676794360 676794376 676794404 676794422 676794452 676794466 676794472 676794474
676794492 676794514 676794518 676794532 676794534 676794540 676794560 676794570 676794574 676794576 676794606 676794610 676794618 676794624 676794628 676794634 676794650 676794656 676794658 676794662 676794666 676794674 676794678 676794686 676794696
676794704 676794714 676794720 676794734 676794742 676794746 676794770 676794786 676794806 676794848 676794858 676794870 676794872 676794918 676794922 676794924 676794936 676794952 676794962 676794964 676794966 676794970 676794976 676795000 676795022
676795030
